Organism: Cellulophaga lytica DSM 7489. Proteins placed by automatic annotation (unreviewed entries).

Sub-pathway: quinolinate from L-kynurenine
Step 1 of 3: kynurenine 3-monooxygenase (EC 1.14.13.9). Genes: kmo (Celly_0594, F0RAN6)
  L-kynurenine + NADPH + O2 + H(+) = 3-hydroxy-L-kynurenine + NADP(+) + H2O [RHEA:20545]
Step 2 of 3: kynureninase (EC 3.7.1.3). Genes: kynU (Celly_0597, F0RAN9)
  L-kynurenine + H2O = anthranilate + L-alanine + H(+) [RHEA:16813]
  3-hydroxy-L-kynurenine + H2O = 3-hydroxyanthranilate + L-alanine + H(+) [RHEA:25143]
Step 3 of 3: 3-hydroxyanthranilate 3,4-dioxygenase (EC 1.13.11.6). Genes: nbaC (Celly_1127, F0RFK7)
  3-hydroxyanthranilate + O2 = (2Z,4Z)-2-amino-3-carboxymuconate 6-semialdehyde [RHEA:17953]

Sub-pathway: nicotinate D-ribonucleotide from quinolinate
Step 1 of 1: nicotinate-nucleotide diphosphorylase (carboxylating) (EC 2.4.2.19). Genes: Celly_0316 (F0RHP2)
  nicotinate beta-D-ribonucleotide + CO2 + diphosphate = quinolinate + 5-phospho-alpha-D-ribose 1-diphosphate + 2 H(+) [RHEA:12733]

Sub-pathway: deamido-NAD(+) from nicotinate D-ribonucleotide
Step 1 of 1: nicotinate-nucleotide adenylyltransferase (EC 2.7.7.18). Genes: nadD (Celly_1658, F0RAS6)
  nicotinate beta-D-ribonucleotide + ATP + H(+) = deamido-NAD(+) + diphosphate [RHEA:22860]

Sub-pathway: NAD(+) from deamido-NAD(+) (ammonia route)
Step 1 of 1: NAD(+) synthase (EC 6.3.1.5). Genes: Celly_2005 (F0RDR6)
  deamido-NAD(+) + NH4(+) + ATP = AMP + diphosphate + NAD(+) + H(+) [RHEA:21188]

Pathway: NAD(+) biosynthesis (cofactor biosynthesis) in Cellulophaga lytica DSM 7489.
